A KEGG organism pathway
Organism: Galbibacter sp. BG1 (Prokaryotes > Bacteria > Bacteroidota > Galbibacter)
Derived from the reference map by orthology, which does not show that the pathway is active here.
Only part of this genome's gene assignments is listed here.

[Interactions and regulation (reference wiring, genes placed by orthology)]
HX109_01430 [nagZ] indirectly inhibits HX109_02070 [blaI].
beta-Lactam antibiotics inhibits HX109_06375 [mrcA]/HX109_14645 [mrcA], mrdA, HX109_09630 [ftsI] and HX109_02310 [oprM]/HX109_07125 [oprM].

[Genes]
HX109_01430: serine hydrolase [K01207; EC 3.2.1.52]
HX109_02070: BlaI/MecI/CopY family transcriptional regulator [K02171]
HX109_09630: transpeptidase family protein [K03587; EC 3.4.16.4]
HX109_06375: transglycosylase domain-containing protein [K05366; EC 2.4.99.28, 3.4.16.4]
HX109_14645: transglycosylase domain-containing protein [K05366; EC 2.4.99.28, 3.4.16.4]
mrdA (HX109_03400): penicillin-binding protein 2 [K05515; EC 3.4.16.4]
HX109_02310: efflux transporter outer membrane subunit [K18139]
HX109_07125: TolC family protein [K18139]

The pathway described above: beta-Lactam resistance - Galbibacter sp. BG1
KEGG pathway gaa01501
Class: Human Diseases > Drug resistance: antimicrobial
